# AA56G00025 targets

Organism: Aethionema arabicum
Source: PlantRegMap
Method: promoter motif matches that lie in conserved elements or pass the FunTFBS conservation filter

Targets with a functional binding site (FunTFBS) (53):
AA1098G00002, AA10G00235, AA10G00441, AA112G00012, AA13G00072, AA16G00026, AA18G00106, AA18G00107, AA18G00117, AA19G00102, AA21G00081, AA21G00363, AA22G00114, AA26G00488, AA26G00560, AA26G00783, AA27G00214, AA30G00235, AA30G00269, AA31G00361, AA32G00117, AA32G00344, AA32G00467, AA32G00477, AA32G01108,
AA32G01177, AA33G00147, AA39G00299, AA39G00346, AA40G00049, AA40G00408, AA40G00533, AA40G00559, AA44G00484, AA46G00070, AA53G00554, AA53G00728, AA53G00729, AA57G00328, AA5G00227, AA61G00118, AA61G00596, AA65G00113, AA6G00213, AA6G00250, AA70G00022, AA76G00013, AA79G00020, AA7G00083, AA93G00041,
AA93G00042, AA96G00043, AA96G00068

Targets with a motif in a conserved element (201):
AA102G00030, AA102G00284, AA103G00017, AA1079G00001, AA10G00066, AA10G00240, AA10G00309, AA11G00053, AA11G00141, AA120G00005, AA123G00056, AA123G00103, AA12G00082, AA12G00142, AA12G00151, AA13G00003, AA13G00050, AA13G00090, AA13G00107, AA140G00015, AA149G00011, AA15G00025, AA15G00093, AA15G00116, AA15G00118,
AA15G00165, AA163G00006, AA166G00006, AA16G00042, AA16G00049, AA172G00004, AA17G00044, AA18G00084, AA19G00088, AA19G00172, AA19G00214, AA19G00273, AA19G00316, AA19G00336, AA19G00361, AA19G00406, AA19G00465, AA1G00008, AA20G00034, AA211G00003, AA215G00006, AA21G00040, AA21G00072, AA21G00236, AA21G00481,
AA21G00501, AA21G00522, AA21G00523, AA21G00524, AA21G00525, AA21G00526, AA21G00527, AA23G00029, AA23G00049, AA23G00077, AA25G00018, AA25G00068, AA25G00070, AA25G00132, AA25G00149, AA26G00026, AA26G00059, AA26G00065, AA26G00234, AA26G00294, AA26G00302, AA26G00385, AA26G00465, AA26G00583, AA26G00587,
AA26G00725, AA26G00820, AA27G00206, AA29G00188, AA29G00291, AA29G00321, AA30G00180, AA30G00244, AA30G00282, AA30G00292, AA30G00299, AA30G00317, AA310G00004, AA3165G00003, AA31G00175, AA31G00260, AA31G00275, AA31G00314, AA31G00403, AA31G00470, AA31G00548, AA31G00597, AA31G00617, AA32G00320, AA32G00389,
AA32G00483, AA32G00484, AA32G00832, AA32G01153, AA33G00232, AA33G00236, AA33G00273, AA33G00329, AA343G00007, AA34G00039, AA361G00005, AA36G00030, AA37G00038, AA38G00008, AA39G00185, AA39G00271, AA39G00314, AA39G00572, AA3G00062, AA3G00159, AA3G00162, AA3G00194, AA3G00223, AA40G00067, AA40G00144,
AA40G00227, AA40G00286, AA40G00320, AA40G00441, AA40G00585, AA40G00606, AA412G00001, AA42G00011, AA43G00078, AA43G00079, AA44G00326, AA44G00327, AA44G00328, AA44G00611, AA44G00670, AA45G00005, AA46G00061, AA46G00173, AA46G00175, AA4G00246, AA4G00328, AA50G00041, AA53G00222, AA53G00292, AA53G00457,
AA53G00612, AA53G00632, AA53G00801, AA53G00843, AA53G00871, AA53G00962, AA53G00963, AA53G00966, AA53G00967, AA53G01297, AA53G01298, AA54G00135, AA54G00196, AA54G00197, AA54G00214, AA54G00402, AA54G00430, AA55G00037, AA57G00040, AA57G00079, AA57G00243, AA57G00244, AA57G00292, AA57G00393, AA5G00021,
AA5G00101, AA61G00043, AA61G00249, AA61G00314, AA621G00003, AA622G00002, AA622G00003, AA65G00012, AA67G00010, AA70G00013, AA75G00009, AA7G00114, AA85G00007, AA87G00097, AA89G00005, AA8G00126, AA8G00296, AA8G00312, AA90G00050, AA93G00231, AA93G00267, AA93G00269, AA97G00019, AA9G00002, AA9G00012,
AA9G00129
